EMBL GEMs Nitrobacter hamburgensis X14: Cofactor and Prosthetic Group Biosynthesis
Organism: Nitrobacter hamburgensis X14
131 reactions and 100 genes.
The model file names no subsystems; reactions are grouped by the subsystem or pathway that their identifiers have in BiGG, VMH, KEGG or MetaCyc, so a group may be only a fragment of its pathway.

1. 4-aminobenzoate synthase (ADCL), EC 4.1.3.38
   4-amino-4-deoxychorismate → 4-Aminobenzoate + H+ + Pyruvate  (cytosol)
   Genes: WP_011510818.1

2. Dihydropteroate synthase (DHPS2), EC 2.5.1.15
   4-Aminobenzoate + 6-hydroxymethyl-dihydropterin pyrophosphate → Dihydropteroate + Diphosphate  (cytosol)
   Genes: WP_011511080.1

3. Dihydrofolate synthase (DHFS), EC 6.3.2.17
   ATP + Dihydropteroate + L-Glutamate → ADP + 7,8-Dihydrofolate + H+ + Phosphate  (cytosol)
   Genes: WP_011508668.1 or WP_011511080.1

4. Dihydrofolate reductase (DHFR), EC 1.5.1.3
   7,8-Dihydrofolate + H+ + NADPH ⇌ NADP+ + 5,6,7,8-Tetrahydrofolate  (cytosol)
   Genes: WP_011511174.1

5. 1-deoxy-D-xylulose 5-phosphate synthase (DXPS), EC 2.2.1.7
   Glyceraldehyde 3-phosphate + H+ + Pyruvate → CO2 + 1-deoxy-D-xylulose 5-phosphate  (cytosol)

6. 1-deoxy-D-xylulose reductoisomerase (DXPRIi), EC 1.1.1.267
   1-deoxy-D-xylulose 5-phosphate + H+ + NADPH → 2-C-methyl-D-erythritol 4-phosphate + NADP+  (cytosol)
   Genes: WP_011510198.1

7. 2-C-methyl-D-erythritol 4-phosphate cytidylyltransferase (MEPCT), EC 2.7.7.60
   2-C-methyl-D-erythritol 4-phosphate + CTP + H+ → 4-(cytidine 5'-diphospho)-2-C-methyl-D-erythritol + Diphosphate  (cytosol)

8. 4-(cytidine 5'-diphospho)-2-C-methyl-D-erythritol kinase (CDPMEK), EC 2.7.1.148
   4-(cytidine 5'-diphospho)-2-C-methyl-D-erythritol + ATP → 2-phospho-4-(cytidine 5'-diphospho)-2-C-methyl-D-erythritol + ADP + H+  (cytosol)
   Genes: WP_011511607.1

9. 2-C-methyl-D-erythritol 2,4-cyclodiphosphate synthase (MECDPS), EC 4.6.1.12
   2-phospho-4-(cytidine 5'-diphospho)-2-C-methyl-D-erythritol → 2-C-methyl-D-erythritol 2,4-cyclodiphosphate + CMP  (cytosol)
   Genes: WP_041357891.1

10. 2C-methyl-D-erythritol 2,4 cyclodiphosphate dehydratase (MECDPDH2)
   2-C-methyl-D-erythritol 2,4-cyclodiphosphate + NADH → 1-hydroxy-2-methyl-2-(E)-butenyl 4-diphosphate + H2O + NAD+  (cytosol)
   Genes: WP_011509212.1

11. 1-hydroxy-2-methyl-2-(E)-butenyl 4-diphosphate reductase (dmpp) (DMPPS), EC 1.17.1.2
   H+ + 1-hydroxy-2-methyl-2-(E)-butenyl 4-diphosphate + NADH → Dimethylallyl diphosphate + H2O + NAD+  (cytosol)
   Genes: WP_011508770.1 or WP_086008354.1

12. Dimethylallyltranstransferase (DMATT), EC 2.5.1.1
   Dimethylallyl diphosphate + Isopentenyl diphosphate → Geranyl diphosphate + Diphosphate  (cytosol)
   Genes: WP_011509215.1 or WP_011511606.1

13. Geranyltranstransferase (GRTT), EC 2.5.1.10
   Geranyl diphosphate + Isopentenyl diphosphate → Farnesyl diphosphate + Diphosphate  (cytosol)
   Genes: WP_011509215.1 or WP_011511129.1 or WP_011511606.1

14. Heme O synthase (HEMEOS), EC 2.5.1.-
   Farnesyl diphosphate + H2O + Protoheme → Heme O + Diphosphate  (cytosol)
   Genes: WP_041358582.1

15. Octaprenyl pyrophosphate synthase (OCTDPS), EC 2.5.1.90
   Farnesyl diphosphate + 5 Isopentenyl diphosphate → All-trans-Octaprenyl diphosphate + 5 Diphosphate  (cytosol)
   Genes: WP_011511606.1

16. 1,4-dihydroxy-2-naphthoate octaprenyltransferase (DHNAOT)
   1,4-Dihydroxy-2-naphthoate + All-trans-Octaprenyl diphosphate → 2-Demethylmenaquinone 8 + CO2 + H+ + Diphosphate  (cytosol)

17. S-adenosylmethione:2-demethylmenaquinone methyltransferase (AMMQT8_2)
   2-Demethylmenaquinone 8 + S-Adenosyl-L-methionine → S-Adenosyl-L-homocysteine + H+ + Menaquinone 8  (cytosol)
   Genes: WP_011508657.1

18. L-aspartate oxidase (ASPO4)
   L-Aspartate + Menaquinone 8 → H+ + Iminoaspartate + Menaquinol 8  (cytosol)
   Genes: WP_041358182.1

19. Quinolinate synthase (QULNS), EC 2.5.1.72
   Dihydroxyacetone phosphate + Iminoaspartate → 2 H2O + Phosphate + Quinolinate  (cytosol)
   Genes: WP_011511256.1

20. Nicotinate-nucleotide diphosphorylase (carboxylating) (NNDPR), EC 2.4.2.19
   2 H+ + 5-Phospho-alpha-D-ribose 1-diphosphate + Quinolinate → CO2 + Nicotinate D-ribonucleotide + Diphosphate  (cytosol)
   Genes: WP_011511258.1

21. Hydroxybenzoate octaprenyltransferase (HBZOPT), EC 2.5.1.39
   4-Hydroxybenzoate + All-trans-Octaprenyl diphosphate → 3-Octaprenyl-4-hydroxybenzoate + Diphosphate  (cytosol)
   Genes: WP_011511575.1

22. Octaprenyl-hydroxybenzoate decarboxylase (OPHBDC), EC 4.1.1.98
   3-Octaprenyl-4-hydroxybenzoate + H+ → 2-Octaprenylphenol + CO2  (cytosol)

23. 2-Octaprenylphenol hydroxylase (OPHHX)
   2-Octaprenylphenol + 0.5 O2 → 2-Octaprenyl-6-hydroxyphenol  (cytosol)
   Genes: WP_041357509.1

24. Undecaprenyl diphosphate synthase (UDCPDPS), EC 2.5.1, 2.5.1.31, 2.5.1.
   Farnesyl diphosphate + 8 Isopentenyl diphosphate → 8 Diphosphate + Undecaprenyl diphosphate  (cytosol)
   Genes: WP_011510196.1

25. 1-hydroxy-2-methyl-2-(E)-butenyl 4-diphosphate reductase (ipdp) (IPDPS), EC 1.17.1.2
   H+ + 1-hydroxy-2-methyl-2-(E)-butenyl 4-diphosphate + NADH → H2O + Isopentenyl diphosphate + NAD+  (cytosol)
   Genes: WP_011508770.1 or WP_086008354.1

26. Pyridoxine 5'-phosphate synthase (PDX5PS)
   1-deoxy-D-xylulose 5-phosphate + NAD+ + O-Phospho-4-hydroxy-L-threonine → CO2 + H+ + 2 H2O + NADH + Pyridoxine 5'-phosphate + Phosphate  (cytosol)
   Genes: WP_011510723.1 and WP_011510812.1

27. Pyridoxine 5'-phosphate oxidase (PDX5POi), EC 1.4.3.5
   O2 + Pyridoxine 5'-phosphate → Hydrogen peroxide + Pyridoxal 5'-phosphate  (cytosol)
   Genes: WP_011509348.1

28. D-alanine transaminase (ALATA_D2)
   D-Alanine + Pyridoxal 5'-phosphate → Pyridoxamine 5'-phosphate + Pyruvate  (cytosol)
   Genes: WP_011510310.1

29. Hypothetical enyme (HYPOE), EC 3.1.3.74
   H2O + Pyridoxamine 5'-phosphate → Phosphate + Pyridoxamine  (cytosol)

30. Pyridoxamine 5'-phosphate oxidase (PYAM5PO), EC 1.4.3.5
   H2O + O2 + Pyridoxamine 5'-phosphate → Hydrogen peroxide + Ammonium + Pyridoxal 5'-phosphate  (cytosol)
   Genes: WP_011509348.1

31. Alanine transaminase (ALATA_L2)
   L-Alanine + Pyridoxal 5'-phosphate → Pyridoxamine 5'-phosphate + Pyruvate  (cytosol)
   Genes: WP_011510310.1

32. Pyridoxal 5-phosphate phosphatase (PYDXPP), EC 3.1.3.74
   H2O + Pyridoxal 5'-phosphate → Phosphate + Pyridoxal  (cytosol)
   Genes: WP_011511662.1

33. Pyridoxal kinase (PYDXK), EC 2.7.1.35
   ATP + Pyridoxal → ADP + H+ + Pyridoxal 5'-phosphate  (cytosol)

34. Thiazole phosphate synthesis (THZPSN)
   ATP + L-Cysteine + 1-deoxy-D-xylulose 5-phosphate + L-Tyrosine → 4-Methyl-5-(2-phosphoethyl)-thiazole + L-Alanine + AMP + CO2 + H+ + H2O + Diphosphate + 4-Hydroxy-benzyl alcohol  (cytosol)
   Genes: WP_011510316.1 or WP_011511325.1

35. Thiamine-phosphate diphosphorylase (TMPPP), EC 2.5.1.3
   2-Methyl-4-amino-5-hydroxymethylpyrimidine diphosphate + 4-Methyl-5-(2-phosphoethyl)-thiazole + H+ → Diphosphate + Thiamin monophosphate  (cytosol)
   Genes: WP_011511326.1

36. Thiamine-phosphate kinase (TMPK), EC 2.7.4.16
   ATP + Thiamin monophosphate → ADP + Thiamine diphosphate  (cytosol)
   Genes: WP_011510316.1

37. S-adenosylmethione:2-demthylmenaquinole methyltransferase (menaquinone 8) (AMMQLT8), EC 2.1.1.163
   2-Demethylmenaquinol 8 + S-Adenosyl-L-methionine → S-Adenosyl-L-homocysteine + H+ + Menaquinol 8  (cytosol)
   Genes: WP_011508657.1

38. 4-amino-2-methyl-5-phosphomethylpyrimidine synthetase (AMPMS)
   5-amino-1-(5-phospho-D-ribosyl)imidazole + H2O → 4-Amino-2-methyl-5-phosphomethylpyrimidine + 2 Formate + 4 H+  (cytosol)
   Genes: WP_011511328.1

39. Phosphomethylpyrimidine kinase (PMPK), EC 2.7.4.7
   4-Amino-2-methyl-5-phosphomethylpyrimidine + ATP → 2-Methyl-4-amino-5-hydroxymethylpyrimidine diphosphate + ADP  (cytosol)
   Genes: WP_011509827.1

40. 2-Methyl-4-amino-5-hydroxymethylpyrimidine diphosphatase (2MAHMP)
   2-Methyl-4-amino-5-hydroxymethylpyrimidine diphosphate + H2O → 4-Amino-2-methyl-5-phosphomethylpyrimidine + H+ + Phosphate  (cytosol)
   Genes: WP_011511662.1

41. 4-amino-2-methyl-5-phosphomethylpyrimidine synthetase (AMPMS2)
   5-amino-1-(5-phospho-D-ribosyl)imidazole + H2O + NAD+ → 4-Amino-2-methyl-5-phosphomethylpyrimidine + 2 Formate + 3 H+ + NADH  (cytosol)
   Genes: WP_011511328.1

42. Aspartate 1-decarboxylase (ASP1DC), EC 4.1.1.15
   L-Aspartate + H+ → Beta-Alanine + CO2  (cytosol)
   Genes: WP_011509850.1

43. Pantothenate synthase (PANTS), EC 6.3.2.1
   Beta-Alanine + ATP + (R)-Pantoate → AMP + H+ + (R)-Pantothenate + Diphosphate  (cytosol)
   Genes: WP_011510886.1

44. Pantothenate kinase (PNTK), EC 2.7.1.33
   ATP + (R)-Pantothenate → D-4'-Phosphopantothenate + ADP + H+  (cytosol)
   Genes: WP_011508736.1

45. Phosphopantothenate-cysteine ligase (PPNCL2), EC 6.3.2.5
   D-4'-Phosphopantothenate + CTP + L-Cysteine → N-((R)-4-Phosphopantothenoyl)-L-cysteine + CMP + H+ + Diphosphate  (cytosol)
   Genes: WP_011508659.1

46. Phosphopantothenoylcysteine decarboxylase (PPCDC), EC 4.1.1.36
   N-((R)-4-Phosphopantothenoyl)-L-cysteine + H+ → CO2 + Pantetheine 4'-phosphate  (cytosol)
   Genes: WP_011508659.1

47. Pantetheine-phosphate adenylyltransferase (PTPATi), EC 2.7.7.3
   ATP + H+ + Pantetheine 4'-phosphate → Dephospho-CoA + Diphosphate  (cytosol)
   Genes: WP_011510262.1

48. Dephospho-CoA kinase (DPCOAK), EC 2.7.1.24
   ATP + Dephospho-CoA → ADP + CoA + H+  (cytosol)
   Genes: WP_011508722.1

49. L-aspartate oxidase (ASPO3)
   L-Aspartate + Ubiquinone-8 → H+ + Iminoaspartate + Ubiquinol-8  (cytosol)
   Genes: WP_041358182.1

50. L-aspartate oxidase (ASPO5), EC 1.5.99
   L-Aspartate + Fumarate → H+ + Iminoaspartate + Succinate  (cytosol)
   Genes: WP_041358182.1

51. L-aspartate oxidase (ASPO6), EC 1.4.3.16
   L-Aspartate + O2 → H+ + Hydrogen peroxide + Iminoaspartate  (cytosol)
   Genes: WP_041358182.1

52. Biotin synthase (ala-L producing) (BTS2)
   L-Cysteine + Dethiobiotin → L-Alanine + Biotin + 2 H+  (cytosol)
   Genes: WP_011508880.1

53. Biotin synthase (BTS3r), EC 2.8.1.6
   Dethiobiotin + 2 Sulfur ⇌ Biotin + Hydrogen sulfide  (cytosol)

54. Biotin synthase (BTS4), EC 2.8.1.6
   S-Adenosyl-L-methionine + Dethiobiotin + Sulfur → Biotin + 5'-Deoxyadenosine + H+ + L-Methionine  (cytosol)
   Genes: WP_011508880.1

55. 5'-deoxyadenosine nuclosidase (5DOAN)
   5'-Deoxyadenosine + H2O → 5'-deoxyribose + Adenine  (cytosol)

56. Cyclic pyranopterin monophosphate synthase (CPMPS), EC 4.1.99.18
   GTP + H2O → Cyclic pyranopterin monophosphate + Diphosphate  (cytosol)

57. Molybdopterin synthase (MPTS)
   Cyclic pyranopterin monophosphate + Cu2+ + 2 MoaD Protein with thiocarboxylate → 5 H+ + 2 MoaD Protein with carboxylate + Molybdopterin  (cytosol)

58. Molybdopterin synthase sulfurylase (MPTSS)
   ATP + H+ + MoaD Protein with carboxylate → MoaD Protein with bound AMP + Diphosphate  (cytosol)
   Genes: WP_011509885.1

59. MoaD sulfuration (nadh, assumed) (MOADSUx)
   IscS with bound sulfur + MoaD Protein with bound AMP + NADH → AMP + IscS sulfur acceptor protein + MoaD Protein with thiocarboxylate + NAD+  (cytosol)

60. ISC Cysteine desulfuration (ICYSDS)
   L-Cysteine + IscS sulfur acceptor protein → L-Alanine + IscS with bound sulfur  (cytosol)
   Genes: WP_041358963.1

61. Molybdopterin adenylyltransferase (MPTAT), EC 2.7.7.75
   ATP + H+ + Molybdopterin → Adenylated molybdopterin + Diphosphate  (cytosol)
   Genes: WP_011511614.1

62. Bis-molybdenum cofactor synthase (BMOCOS)
   Molybdenum cofactor + Adenylated molybdopterin → AMP + Bis-molybdenum cofactor + Cu2+  (cytosol)
   Genes: WP_011510227.1 or WP_011511524.1 or WP_011511528.1

63. Bis-molybdopterin guanine dinucleotide synthase (single GDP) (BMOGDS1)
   Bis-molybdenum cofactor + GTP + H+ → Bis-molybdopterin mono-guanine dinucleotide + Diphosphate  (cytosol)
   Genes: WP_011511526.1 or WP_049769434.1 or (WP_041359159.1 and WP_049769434.1)

64. Bis-molybdopterin guanine dinucleotide synthase (BMOGDS2)
   Bis-molybdopterin mono-guanine dinucleotide + GTP + H+ → Bis-molybdopterin guanine dinucleotide + Diphosphate  (cytosol)
   Genes: WP_011511526.1 or WP_049769434.1 or (WP_041359159.1 and WP_049769434.1)

65. Molybdenum cofactor synthase (MOCOS)
   2 H+ + Molybdate + Adenylated molybdopterin → AMP + Cu2+ + H2O + Molybdenum cofactor  (cytosol)
   Genes: WP_011510227.1 or WP_011511524.1 or WP_011511528.1

66. 3,4-Dihydroxy-2-butanone-4-phosphate synthase (DB4PS), EC 4.1.99.12
   D-Ribulose 5-phosphate → 3,4-dihydroxy-2-butanone 4-phosphate + Formate + H+  (cytosol)
   Genes: WP_011509336.1

67. Riboflavin synthase (RBFSa), EC 2.5.1.78
   4-(1-D-Ribitylamino)-5-aminouracil + 3,4-dihydroxy-2-butanone 4-phosphate → 6,7-Dimethyl-8-(1-D-ribityl)lumazine + 2 H2O + Phosphate  (cytosol)
   Genes: WP_011510314.1 or (WP_011510313.1 and WP_011510314.1)

68. Riboflavin synthase (RBFSb), EC 2.5.1.9
   2 6,7-Dimethyl-8-(1-D-ribityl)lumazine → 4-(1-D-Ribitylamino)-5-aminouracil + Riboflavin  (cytosol)
   Genes: WP_011510313.1 or WP_011510314.1 or (WP_011510313.1 and WP_011510314.1)

69. Riboflavin kinase (RBFK), EC 2.7.1.26
   ATP + Riboflavin → ADP + FMN + H+  (cytosol)
   Genes: WP_011509611.1 or WP_011511553.1

70. FMN adenylyltransferase (FMNAT), EC 2.7.7.2
   ATP + FMN + H+ → FAD + Diphosphate  (cytosol)
   Genes: WP_011511553.1

71. FMN reductase (FMNRx), EC 1.5.1.42
   FMN + H+ + NADH → Reduced FMN + NAD+  (cytosol)
   Genes: WP_011509296.1 or WP_011510244.1

72. FMN reductase (FMNRx2), EC 1.5.1.39
   FMN + H+ + NADPH → Reduced FMN + NADP+  (cytosol)
   Genes: WP_011510244.1

73. 1,4-dihydroxy-2-napthoyl-CoA synthase (DHNCOAS)
   H+ + O-Succinylbenzoyl-CoA → 1,4-dihydroxy-2-napthoyl-CoA + H2O  (cytosol)

74. 1,4-dihydroxy-2-napthoyl-CoA thioesterase (DHNCOAT)
   1,4-dihydroxy-2-napthoyl-CoA + H2O → CoA + 1,4-Dihydroxy-2-naphthoate + H+  (cytosol)
   Genes: WP_011511891.1

75. Erythrose 4-phosphate dehydrogenase (E4PD), EC 1.2.1.72
   D-Erythrose 4-phosphate + H2O + NAD+ ⇌ 4-Phospho-D-erythronate + 2 H+ + NADH  (cytosol)
   Genes: WP_011511903.1

76. Erythronate 4-phosphate (4per) dehydrogenase (PERD), EC 1.1.1.290
   4-Phospho-D-erythronate + NAD+ ⇌ H+ + NADH + 2-Oxo-3-hydroxy-4-phosphobutanoate  (cytosol)
   Genes: WP_011509661.1

77. O-Phospho-4-hydroxy-L-threonine:2-oxoglutarate aminotransferase (OHPBAT), EC 2.6.1.52
   L-Glutamate + 2-Oxo-3-hydroxy-4-phosphobutanoate ⇌ 2-Oxoglutarate + O-Phospho-4-hydroxy-L-threonine  (cytosol)

78. 4-Hydroxy-L-threonine synthase (4HTHRS), EC 4.2.3.1
   H2O + O-Phospho-4-hydroxy-L-threonine → 4-Hydroxy-L-threonine + Phosphate  (cytosol)
   Genes: WP_086008299.1

79. 4-Hydroxy-L-threonine kinase (4HTHRK), EC 2.7.1
   4-Hydroxy-L-threonine + ATP → ADP + H+ + O-Phospho-4-hydroxy-L-threonine  (cytosol)

80. FAD reductase (FADRx), EC 1.5.1.45
   FAD + H+ + NADH → FADH2 + NAD+  (cytosol)
   Genes: WP_011511787.1

81. GDP diphosphokinase (GDPDPK), EC 2.7.6.5
   ATP + GDP → AMP + H+ + Guanosine 3',5'-bis(diphosphate)  (cytosol)
   Genes: WP_011510724.1

82. Guanosine-3',5'-bis(diphosphate) 3'-diphosphatase (PPGPPDP), EC 3.1.7.2
   H2O + Guanosine 3',5'-bis(diphosphate) → GDP + Diphosphate  (cytosol)
   Genes: WP_011510724.1

83. Gamma-glutamylcysteine synthetase (GLUCYS), EC 6.3.2.2
   ATP + L-Cysteine + L-Glutamate → ADP + Gamma-L-Glutamyl-L-cysteine + H+ + Phosphate  (cytosol)

84. Glutathione synthetase (GTHS), EC 6.3.2.3
   ATP + Gamma-L-Glutamyl-L-cysteine + Glycine → ADP + Reduced glutathione + H+ + Phosphate  (cytosol)
   Genes: WP_011508752.1

85. Formaldehyde glutathione ligase (spontaneous) (FALGTHLs), EC 4.4.1.22
   Formaldehyde + Reduced glutathione ⇌ Hydroxymethylglutathione  (cytosol)
   Genes: none (spontaneous)

86. Formaldehyde dehydrogenase (FALDH2), EC 1.1.1, 1.1.1.284
   Hydroxymethylglutathione + NAD+ ⇌ S-Formylglutathione + H+ + NADH  (cytosol)
   Genes: WP_011510640.1

87. S-Formylglutathione hydralase (SFGTHi), EC 3.1.2.12
   S-Formylglutathione + H2O → Formate + Reduced glutathione + H+  (cytosol)

88. Glutathione oxidoreductase (GTHOr), EC 1.8.1.7
   Oxidized glutathione + H+ + NADPH ⇌ 2 Reduced glutathione + NADP+  (cytosol)
   Genes: WP_011509994.1

89. Glutathione hydralase (periplasmic) (GTHRDHpp), EC 3.4.19, 3.4.19.13
   Reduced glutathione + H2O → Cys-Gly + L-Glutamate  (periplasm)
   Genes: WP_011508798.1

90. GTP cyclohydrolase I (GTPCI), EC 3.5.4.16
   GTP + H2O → 2-Amino-4-hydroxy-6-(erythro-1,2,3-trihydroxypropyl)dihydropteridine triphosphate + Formate + H+  (cytosol)
   Genes: WP_011510156.1 or WP_011510239.1

91. Dihydroneopterin triphosphate pyrophosphatase (DNTPPA), EC 3.6.1.67
   2-Amino-4-hydroxy-6-(erythro-1,2,3-trihydroxypropyl)dihydropteridine triphosphate + H2O → Dihydroneopterin monophosphate + H+ + Diphosphate  (cytosol)
   Genes: WP_011505139.1 or WP_011509076.1 or WP_011511819.1 or WP_041357628.1

92. Dihydroneopterin monophosphate dephosphorylase (DNMPPA), EC 3.6.1.-
   Dihydroneopterin monophosphate + H2O → Dihydroneopterin + Phosphate  (cytosol)
   Genes: WP_011505139.1 or WP_011511819.1 or WP_041357628.1

93. Dihydroneopterin aldolase reversible (DHNPA2r), EC 4.1.2.25
   Dihydroneopterin ⇌ 6-hydroxymethyl dihydropterin + Glycolaldehyde  (cytosol)
   Genes: WP_011511081.1

94. 6-hydroxymethyl-dihydropterin pyrophosphokinase (HPPK2), EC 2.7.6.3
   6-hydroxymethyl dihydropterin + ATP → 6-hydroxymethyl-dihydropterin pyrophosphate + AMP + H+  (cytosol)
   Genes: WP_011511082.1

95. GTP cyclohydrolase II (25drapp) (GTPCII2), EC 3.5.4.25
   GTP + 3 H2O → 2,5-Diamino-6-(ribosylamino)-4-(3H)-pyrimidinone 5'-phosphate + Formate + 2 H+ + Diphosphate  (cytosol)
   Genes: WP_011509336.1

96. Diaminohydroxyphosphoribosylaminopryrimidine deaminase (25drapp) (DHPPDA2), EC 3.5.4.26
   2,5-Diamino-6-(ribosylamino)-4-(3H)-pyrimidinone 5'-phosphate + H+ + H2O → 5-Amino-6-(5'-phosphoribosylamino)uracil + Ammonium  (cytosol)
   Genes: WP_011510312.1

97. 5-amino-6-(5-phosphoribosylamino)uracil reductase (APRAUR), EC 1.1.1.193
   5-Amino-6-(5'-phosphoribosylamino)uracil + H+ + NADPH → 5-Amino-6-(5'-phosphoribitylamino)uracil + NADP+  (cytosol)
   Genes: WP_011510312.1

98. Pyrimidine phosphatase (PMDPHT), EC 3.1.3.-
   5-Amino-6-(5'-phosphoribitylamino)uracil + H2O → 4-(1-D-Ribitylamino)-5-aminouracil + Phosphate  (cytosol)

99. GTP diphosphokinase (GTPDPK), EC 2.7.6.5
   ATP + GTP → AMP + Guanosine 3'-diphosphate 5'-triphosphate + H+  (cytosol)
   Genes: WP_011510724.1

100. Guanosine 3'-diphosphate 5'-triphosphate 3'-diphosphatase (GDPTPDP), EC 3.1.7.2
   Guanosine 3'-diphosphate 5'-triphosphate + H2O → GTP + Diphosphate  (cytosol)

101. Hydroxymethylpyrimidine kinase (ATP) (HMPK1), EC 2.7.1.49
   4-Amino-5-hydroxymethyl-2-methylpyrimidine + ATP → 4-Amino-2-methyl-5-phosphomethylpyrimidine + ADP + H+  (cytosol)
   Genes: WP_011509827.1

102. Lipoyl(octanoyl) transferase (LIPOCT)
   H+ + Octanoyl-ACP (n-C8:0ACP) → Acyl carrier protein + Octanoate (protein bound)  (cytosol)
   Genes: WP_011510635.1

103. Lipoate synthase (LIPOS)
   [4Fe-4S] iron-sulfur cluster + 2 S-Adenosyl-L-methionine + H+ + NAD+ + Octanoate (protein bound) → [2Fe-2S] iron-sulfur cluster + 2 5'-Deoxyadenosine + 2 Fe2+ + Lipoate (protein bound) + 2 L-Methionine + NADH  (cytosol)
   Genes: WP_011510326.1

104. Biotin synthase (BTS5)
   [2Fe-2S] iron-sulfur cluster + S-Adenosyl-L-methionine + Dethiobiotin → [2Fe-1S] desulfurated iron-sulfur cluster + Biotin + 5'-Deoxyadenosine + H+ + L-Methionine  (cytosol)
   Genes: WP_011508880.1

105. SUF [2Fe-2S] regeneration (S2FE2SR)
   [2Fe-1S] desulfurated iron-sulfur cluster + ATP + H2O + SufBCD scaffold complex + SufSE with bound sulfur → ADP + 5 H+ + Phosphate + SufBCD with bound [2Fe-2S] cluster + SufSE sulfur acceptor complex  (cytosol)
   Genes: WP_011510793.1 and WP_011510795.1 and WP_011510796.1 and WP_011511073.1 and WP_041358031.1

106. SUF [2Fe-2S] Synthesis II (S2FE2SS2)
   ATP + FADH2 + 2 Fe2+ + H2O + SufBCD with bound [2Fe-2S] cluster + 2 SufSE with bound sulfur → ADP + FAD + 7 H+ + Phosphate + SufBCD with two bound [2Fe-2S] clusters + 2 SufSE sulfur acceptor complex  (cytosol)

107. SUF [4Fe-4S] Reduction (S4FE4SR)
   FADH2 + 2 H+ + SufBCD with two bound [2Fe-2S] clusters → FAD + SufBCD with bound [4Fe-4S] cluster  (cytosol)
   Genes: WP_011510795.1 and WP_011510796.1 and WP_041358031.1

108. SUF [4Fe-4S] Transfer (S4FE4ST)
   4 H+ + SufBCD with bound [4Fe-4S] cluster → [4Fe-4S] iron-sulfur cluster + SufBCD scaffold complex  (cytosol)
   Genes: WP_011510252.1 and WP_011510795.1 and WP_011510796.1 and WP_041358031.1

109. SUF Cysteine desulfuration (SCYSDS)
   L-Cysteine + SufSE sulfur acceptor complex → L-Alanine + SufSE with bound sulfur  (cytosol)
   Genes: WP_011510793.1 and WP_011511073.1

110. SUF [2Fe-2S] Transfer (S2FE2ST)
   4 H+ + SufBCD with bound [2Fe-2S] cluster → [2Fe-2S] iron-sulfur cluster + SufBCD scaffold complex  (cytosol)
   Genes: WP_011510252.1 and WP_011510795.1 and WP_011510796.1 and WP_041358031.1

111. Ferrochelatase (FCLT), EC 4.99.1.1
   Fe2+ + Protoporphyrin → 2 H+ + Protoheme  (cytosol)
   Genes: WP_011511796.1

112. Sirohydrochlorin ferrochelatase (SHCHF), EC 4.99.1.4
   Fe2+ + Sirohydrochlorin → 3 H+ + Siroheme  (cytosol)
   Genes: WP_011511932.1

113. 3-methyl-2-oxobutanoate hydroxymethyltransferase (MOHMT), EC 2.1.2.11
   3-Methyl-2-oxobutanoate + H2O + 5,10-Methylenetetrahydrofolate → 2-Dehydropantoate + 5,6,7,8-Tetrahydrofolate  (cytosol)
   Genes: WP_011510182.1

114. 2-dehydropantoate 2-reductase (DPR), EC 1.1.1.169
   2-Dehydropantoate + H+ + NADPH → NADP+ + (R)-Pantoate  (cytosol)
   Genes: WP_011508793.1

115. NAD diphosphatase (NADDP), EC 3.6.1.9
   H2O + NAD+ → AMP + 2 H+ + NMN  (cytosol)
   Genes: WP_011509807.1

116. NAD kinase (NADK), EC 2.7.1.23
   ATP + NAD+ → ADP + H+ + NADP+  (cytosol)
   Genes: WP_011510162.1

117. NAD synthase (nh3) (NADS1), EC 6.3.1.5
   ATP + Deamino-NAD+ + Ammonium → AMP + H+ + NAD+ + Diphosphate  (cytosol)
   Genes: WP_011509997.1

118. Nmn hydrolysis (NMNR), EC 3.1.3.5
   H2O + NMN → Phosphate + N Ribosylnicotinamide C11H15N2O5  (extracellular space)
   Genes: WP_011511635.1

119. Nicotinamidase (NNAM), EC 3.5.1.19
   H2O + Nicotinamide → Nicotinate + Ammonium  (cytosol)
   Genes: WP_011509205.1

120. Nicotinic acid mononucleotide pyrophosphorylase (NAMNPP), EC 6.3.4.21
   ATP + H2O + Nicotinate + 5-Phospho-alpha-D-ribose 1-diphosphate → ADP + Nicotinate D-ribonucleotide + Phosphate + Diphosphate  (cytosol)
   Genes: WP_011511785.1

121. Coproporphyrinogen oxidase (O2 required) (CPPPGO), EC 1.3.3.3
   Coproporphyrinogen III + 2 H+ + O2 → 2 CO2 + 2 H2O + Protoporphyrinogen IX  (cytosol)
   Genes: WP_086008325.1

122. Protoporphyrinogen oxidase (aerobic) (PPPGO), EC 1.3.3.4
   1.5 O2 + Protoporphyrinogen IX → 3 H2O + Protoporphyrin  (cytosol)
   Genes: WP_011508719.1 or WP_011510044.1 or WP_049769359.1

123. Glutamate-1-semialdehyde aminotransferase (G1SAT), EC 5.4.3.8
   L-Glutamate 1-semialdehyde ⇌ 5-Amino-4-oxopentanoate  (cytosol)

124. Porphobilinogen synthase (PPBNGS), EC 4.2.1.24
   2 5-Amino-4-oxopentanoate → H+ + 2 H2O + Porphobilinogen  (cytosol)
   Genes: WP_041358013.1

125. Hydroxymethylbilane synthase (HMBS), EC 4.3.1.8
   H2O + 4 Porphobilinogen → Hydroxymethylbilane + 4 Ammonium  (cytosol)

126. Uroporphyrinogen-III synthase (UPP3S), EC 4.2.1.75
   Hydroxymethylbilane → H2O + Uroporphyrinogen III  (cytosol)
   Genes: WP_011511389.1

127. Uroporphyrinogen methyltransferase (UPP3MT), EC 2.1.1.107
   2 S-Adenosyl-L-methionine + Uroporphyrinogen III → 2 S-Adenosyl-L-homocysteine + Dihydrosirohydrochlorin + H+  (cytosol)
   Genes: WP_011511932.1

128. Sirohydrochlorin dehydrogenase (NAD) (SHCHD2), EC 1.3.1.76
   Dihydrosirohydrochlorin + NAD+ → H+ + NADH + Sirohydrochlorin  (cytosol)
   Genes: WP_011511932.1

129. Uroporphyrinogen decarboxylase (uroporphyrinogen III) (UPPDC1), EC 4.1.1.37
   4 H+ + Uroporphyrinogen III → 4 CO2 + Coproporphyrinogen III  (cytosol)
   Genes: WP_011511365.1

130. Glutamyl-tRNA reductase (GLUTRR), EC 1.2.1.70
   L-Glutamyl-tRNA(Glu) + H+ + NADPH → L-Glutamate 1-semialdehyde + NADP+ + TRNA (Glu)  (cytosol)

131. Glutamyl-tRNA synthetase (GLUTRS), EC 6.1.1.24
   ATP + L-Glutamate + TRNA (Glu) → AMP + L-Glutamyl-tRNA(Glu) + Diphosphate  (cytosol)
   Genes: WP_011511857.1 or WP_041357859.1

Genes: WP_011511662.1, WP_086008299.1, WP_011510818.1, WP_011510310.1, WP_011508657.1, WP_011511328.1, WP_011510312.1, WP_011509850.1, WP_041358182.1, WP_011510227.1, WP_011511524.1, WP_011511528.1, WP_011511526.1, WP_049769434.1, WP_041359159.1, WP_011508880.1, WP_011511607.1, WP_086008325.1, WP_011509336.1, WP_011511174.1, WP_011508668.1, WP_011511080.1, WP_011511891.1, WP_011511081.1, WP_011509215.1, WP_011511606.1, WP_011508770.1, WP_086008354.1, WP_011505139.1, WP_011511819.1, WP_041357628.1, WP_011509076.1, WP_011508722.1, WP_011508793.1, WP_011510198.1, WP_011511903.1, WP_011511787.1, WP_011510640.1, WP_011511796.1, WP_011511553.1, WP_011509296.1, WP_011510244.1, WP_011510724.1, WP_011511857.1, WP_041357859.1, WP_011511129.1, WP_011509994.1, WP_011508798.1, WP_011508752.1, WP_011510156.1, WP_011510239.1, WP_011511575.1, WP_041358582.1, WP_011509827.1, WP_011511082.1, WP_041358963.1, WP_011510635.1, WP_011510326.1, WP_011509212.1, WP_041357891.1, WP_011510182.1, WP_011511614.1, WP_011509885.1, WP_011509807.1, WP_011510162.1, WP_011509997.1, WP_011511785.1, WP_011511635.1, WP_011509205.1, WP_011511258.1, WP_041357509.1, WP_011510886.1, WP_011509348.1, WP_011510723.1, WP_011510812.1, WP_011509661.1, WP_011508736.1, WP_041358013.1, WP_011508659.1, WP_011508719.1, WP_011510044.1, WP_049769359.1, WP_011510262.1, WP_011511256.1, WP_011509611.1, WP_011510314.1, WP_011510313.1, WP_011510793.1, WP_011510795.1, WP_011510796.1, WP_011511073.1, WP_041358031.1, WP_011510252.1, WP_011511932.1, WP_011510316.1, WP_011511325.1, WP_011511326.1, WP_011510196.1, WP_011511389.1, WP_011511365.1